A KEGG organism pathway
Organism: Xanthomonas citri subsp. citri 306 (Prokaryotes > Bacteria > other Gammaproteobacteria > Xanthomonas)
Derived from the reference map by orthology, which does not show that the pathway is active here.

## Reaction sequence 1
1) Acetyl-[acyl-carrier protein] + Malonyl-[acyl-carrier protein] => Acetoacetyl-[acp]. Acetyl-[acyl-carrier protein] + Malonyl-[acyl-carrier protein] <=> Acetoacetyl-[acp] + CO2 + Acyl-carrier protein (R04355, EC 2.3.1.179, 2.3.1.41). Catalysed by 3-oxoacyl-[acyl-carrier-protein] synthase I: fabF (XAC4086), fabB (XAC3625); 3-oxoacyl-[acyl-carrier-protein] synthase II: fabF (XAC1129).
2) Acetoacetyl-[acp] <=> (3R)-3-Hydroxybutanoyl-[acyl-carrier protein]. (3R)-3-Hydroxybutanoyl-[acyl-carrier protein] + NADP+ <=> Acetoacetyl-[acp] + NADPH + H+ (R04533, EC 1.1.1.100). Catalysed by 3-oxoacyl-[acyl-carrier protein] reductase: XAC0083, fabG (XAC1127), XAC0384, fabG (XAC4090).
3) (3R)-3-Hydroxybutanoyl-[acyl-carrier protein] <=> But-2-enoyl-[acyl-carrier protein]. (3R)-3-Hydroxybutanoyl-[acyl-carrier protein] <=> But-2-enoyl-[acyl-carrier protein] + H2O (R04428, EC 4.2.1.59). Catalysed by 3-hydroxyacyl-[acyl-carrier protein] dehydratase / trans-2-decenoyl-[acyl-carrier protein] isomerase: fabA (XAC3623); 3-hydroxyacyl-[acyl-carrier-protein] dehydratase: fabZ (XAC1410).
4) But-2-enoyl-[acyl-carrier protein] <=> Butyryl-[acp]. Butyryl-[acp] + NAD+ <=> But-2-enoyl-[acyl-carrier protein] + NADH + H+ (R04429, EC 1.3.1.9). Catalysed by enoyl-[acyl-carrier protein] reductase / trans-2-enoyl-CoA reductase (NAD+): XAC0141.
5) Butyryl-[acp] + Malonyl-[acyl-carrier protein] => 3-Oxohexanoyl-[acp]. Butyryl-[acp] + Malonyl-[acyl-carrier protein] <=> 3-Oxohexanoyl-[acp] + CO2 + Acyl-carrier protein (R04952, EC 2.3.1.179, 2.3.1.41). Catalysed by 3-oxoacyl-[acyl-carrier-protein] synthase I: fabF, fabB; 3-oxoacyl-[acyl-carrier-protein] synthase II: fabF.
6) 3-Oxohexanoyl-[acp] <=> (3R)-3-Hydroxyhexanoyl-[acyl-carrier protein]. (3R)-3-Hydroxyhexanoyl-[acyl-carrier protein] + NADP+ <=> 3-Oxohexanoyl-[acp] + NADPH + H+ (R04953, EC 1.1.1.100). Catalysed by 3-oxoacyl-[acyl-carrier protein] reductase: XAC0083, fabG, XAC0384.
7) (3R)-3-Hydroxyhexanoyl-[acyl-carrier protein] <=> trans-Hex-2-enoyl-[acp]. (3R)-3-Hydroxyhexanoyl-[acyl-carrier protein] <=> trans-Hex-2-enoyl-[acp] + H2O (R04954, EC 4.2.1.59). Catalysed by 3-hydroxyacyl-[acyl-carrier protein] dehydratase / trans-2-decenoyl-[acyl-carrier protein] isomerase: fabA; 3-hydroxyacyl-[acyl-carrier-protein] dehydratase: fabZ.
8) trans-Hex-2-enoyl-[acp] <=> Hexanoyl-[acp]. Hexanoyl-[acp] + NAD+ <=> trans-Hex-2-enoyl-[acp] + NADH + H+ (R04955, EC 1.3.1.9). Catalysed by enoyl-[acyl-carrier protein] reductase / trans-2-enoyl-CoA reductase (NAD+): XAC0141.
9) Hexanoyl-[acp] + Malonyl-[acyl-carrier protein] => 3-Oxooctanoyl-[acp]. Hexanoyl-[acp] + Malonyl-[acyl-carrier protein] <=> 3-Oxooctanoyl-[acp] + CO2 + Acyl-carrier protein (R04957, EC 2.3.1.179, 2.3.1.41). Catalysed by 3-oxoacyl-[acyl-carrier-protein] synthase I: fabF, fabB; 3-oxoacyl-[acyl-carrier-protein] synthase II: fabF.
10) 3-Oxooctanoyl-[acp] <=> (3R)-3-Hydroxyoctanoyl-[acyl-carrier protein]. (3R)-3-Hydroxyoctanoyl-[acyl-carrier protein] + NADP+ <=> 3-Oxooctanoyl-[acp] + NADPH + H+ (R04536, EC 1.1.1.100). Catalysed by 3-oxoacyl-[acyl-carrier protein] reductase: XAC0083, fabG, XAC0384.
11) (3R)-3-Hydroxyoctanoyl-[acyl-carrier protein] <=> trans-Oct-2-enoyl-[acp]. (3R)-3-Hydroxyoctanoyl-[acyl-carrier protein] <=> trans-Oct-2-enoyl-[acp] + H2O (R04537, EC 4.2.1.59). Catalysed by 3-hydroxyacyl-[acyl-carrier protein] dehydratase / trans-2-decenoyl-[acyl-carrier protein] isomerase: fabA; 3-hydroxyacyl-[acyl-carrier-protein] dehydratase: fabZ.
12) trans-Oct-2-enoyl-[acp] <=> Octanoyl-[acp]. Octanoyl-[acp] + NAD+ <=> trans-Oct-2-enoyl-[acp] + NADH + H+ (R04958, EC 1.3.1.9). Catalysed by enoyl-[acyl-carrier protein] reductase / trans-2-enoyl-CoA reductase (NAD+): XAC0141.
13) Octanoyl-[acp] + Malonyl-[acyl-carrier protein] => 3-Oxodecanoyl-[acp]. Octanoyl-[acp] + Malonyl-[acyl-carrier protein] <=> 3-Oxodecanoyl-[acp] + CO2 + Acyl-carrier protein (R04960, EC 2.3.1.179, 2.3.1.41). Catalysed by 3-oxoacyl-[acyl-carrier-protein] synthase I: fabF, fabB; 3-oxoacyl-[acyl-carrier-protein] synthase II: fabF.
14) 3-Oxodecanoyl-[acp] <=> (3R)-3-Hydroxydecanoyl-[acyl-carrier protein]. (3R)-3-Hydroxydecanoyl-[acyl-carrier protein] + NADP+ <=> 3-Oxodecanoyl-[acp] + NADPH (R04534, EC 1.1.1.100). Catalysed by 3-oxoacyl-[acyl-carrier protein] reductase: XAC0083, fabG, XAC0384.
15) (3R)-3-Hydroxydecanoyl-[acyl-carrier protein] <=> trans-Dec-2-enoyl-[acp]. (3R)-3-Hydroxydecanoyl-[acyl-carrier protein] <=> trans-Dec-2-enoyl-[acp] + H2O (R04535, EC 4.2.1.59). Catalysed by 3-hydroxyacyl-[acyl-carrier protein] dehydratase / trans-2-decenoyl-[acyl-carrier protein] isomerase: fabA; 3-hydroxyacyl-[acyl-carrier-protein] dehydratase: fabZ.
16) trans-Dec-2-enoyl-[acp] <=> Decanoyl-[acp]. Decanoyl-[acp] + NAD+ <=> trans-Dec-2-enoyl-[acp] + NADH + H+ (R04961, EC 1.3.1.9). Catalysed by enoyl-[acyl-carrier protein] reductase / trans-2-enoyl-CoA reductase (NAD+): XAC0141.
17) Decanoyl-[acp] + Malonyl-[acyl-carrier protein] => 3-Oxododecanoyl-[acp]. Decanoyl-[acp] + Malonyl-[acyl-carrier protein] <=> 3-Oxododecanoyl-[acp] + CO2 + Acyl-carrier protein (R04963, EC 2.3.1.179, 2.3.1.41). Catalysed by 3-oxoacyl-[acyl-carrier-protein] synthase I: fabF, fabB; 3-oxoacyl-[acyl-carrier-protein] synthase II: fabF.
18) 3-Oxododecanoyl-[acp] <=> (3R)-3-Hydroxydodecanoyl-[acyl-carrier protein]. (3R)-3-Hydroxydodecanoyl-[acyl-carrier protein] + NADP+ <=> 3-Oxododecanoyl-[acp] + NADPH + H+ (R04964, EC 1.1.1.100). Catalysed by 3-oxoacyl-[acyl-carrier protein] reductase: XAC0083, fabG, XAC0384.
19) (3R)-3-Hydroxydodecanoyl-[acyl-carrier protein] <=> trans-Dodec-2-enoyl-[acp]. (3R)-3-Hydroxydodecanoyl-[acyl-carrier protein] <=> trans-Dodec-2-enoyl-[acp] + H2O (R04965, EC 4.2.1.59). Catalysed by 3-hydroxyacyl-[acyl-carrier protein] dehydratase / trans-2-decenoyl-[acyl-carrier protein] isomerase: fabA; 3-hydroxyacyl-[acyl-carrier-protein] dehydratase: fabZ.
20) trans-Dodec-2-enoyl-[acp] <=> Dodecanoyl-[acyl-carrier protein]. Dodecanoyl-[acyl-carrier protein] + NAD+ <=> trans-Dodec-2-enoyl-[acp] + NADH + H+ (R04724, EC 1.3.1.9). Catalysed by enoyl-[acyl-carrier protein] reductase / trans-2-enoyl-CoA reductase (NAD+): XAC0141.
21) Dodecanoyl-[acyl-carrier protein] + Malonyl-[acyl-carrier protein] => 3-Oxotetradecanoyl-[acp]. Dodecanoyl-[acyl-carrier protein] + Malonyl-[acyl-carrier protein] <=> 3-Oxotetradecanoyl-[acp] + CO2 + Acyl-carrier protein (R04726, EC 2.3.1.179, 2.3.1.41). Catalysed by 3-oxoacyl-[acyl-carrier-protein] synthase I: fabF, fabB; 3-oxoacyl-[acyl-carrier-protein] synthase II: fabF.
22) 3-Oxotetradecanoyl-[acp] <=> (3R)-3-Hydroxytetradecanoyl-[acyl-carrier protein]. (3R)-3-Hydroxytetradecanoyl-[acyl-carrier protein] + NADP+ <=> 3-Oxotetradecanoyl-[acp] + NADPH + H+ (R04566, EC 1.1.1.100). Catalysed by 3-oxoacyl-[acyl-carrier protein] reductase: XAC0083, fabG, XAC0384.
23) (3R)-3-Hydroxytetradecanoyl-[acyl-carrier protein] <=> trans-Tetradec-2-enoyl-[acp]. (3R)-3-Hydroxytetradecanoyl-[acyl-carrier protein] <=> trans-Tetradec-2-enoyl-[acp] + H2O (R04568, EC 4.2.1.59). Catalysed by 3-hydroxyacyl-[acyl-carrier protein] dehydratase / trans-2-decenoyl-[acyl-carrier protein] isomerase: fabA; 3-hydroxyacyl-[acyl-carrier-protein] dehydratase: fabZ.
24) trans-Tetradec-2-enoyl-[acp] <=> Tetradecanoyl-[acp]. Tetradecanoyl-[acp] + NAD+ <=> trans-Tetradec-2-enoyl-[acp] + NADH + H+ (R04966, EC 1.3.1.9). Catalysed by enoyl-[acyl-carrier protein] reductase / trans-2-enoyl-CoA reductase (NAD+): XAC0141.
25) Tetradecanoyl-[acp] + Malonyl-[acyl-carrier protein] => 3-Oxohexadecanoyl-[acp]. Tetradecanoyl-[acp] + Malonyl-[acyl-carrier protein] <=> 3-Oxohexadecanoyl-[acp] + CO2 + Acyl-carrier protein (R04968, EC 2.3.1.179, 2.3.1.41). Catalysed by 3-oxoacyl-[acyl-carrier-protein] synthase I: fabF, fabB; 3-oxoacyl-[acyl-carrier-protein] synthase II: fabF.
26) 3-Oxohexadecanoyl-[acp] <=> (3R)-3-Hydroxypalmitoyl-[acyl-carrier protein]. (3R)-3-Hydroxypalmitoyl-[acyl-carrier protein] + NADP+ <=> 3-Oxohexadecanoyl-[acp] + NADPH + H+ (R04543, EC 1.1.1.100). Catalysed by 3-oxoacyl-[acyl-carrier protein] reductase: XAC0083, fabG, XAC0384.
27) (3R)-3-Hydroxypalmitoyl-[acyl-carrier protein] <=> trans-Hexadec-2-enoyl-[acp]. (3R)-3-Hydroxypalmitoyl-[acyl-carrier protein] <=> trans-Hexadec-2-enoyl-[acp] + H2O (R04544, EC 4.2.1.59). Catalysed by 3-hydroxyacyl-[acyl-carrier protein] dehydratase / trans-2-decenoyl-[acyl-carrier protein] isomerase: fabA; 3-hydroxyacyl-[acyl-carrier-protein] dehydratase: fabZ.
28) trans-Hexadec-2-enoyl-[acp] <=> Hexadecanoyl-[acp]. Hexadecanoyl-[acp] + NAD+ <=> trans-Hexadec-2-enoyl-[acp] + NADH + H+ (R04969, EC 1.3.1.9). Catalysed by enoyl-[acyl-carrier protein] reductase / trans-2-enoyl-CoA reductase (NAD+): XAC0141.

## Reaction sequence 2 (genes listed for only part of it)
1) Acetyl-CoA <=> Malonyl-CoA. ATP + Acetyl-CoA + HCO3- <=> ADP + Orthophosphate + Malonyl-CoA (R00742, EC 6.4.1.2). Catalysed by acetyl-CoA carboxylase, biotin carboxylase subunit: accC (XAC0530); acetyl-CoA carboxylase carboxyl transferase subunit alpha: accA (XAC1405); acetyl-CoA carboxylase carboxyl transferase subunit beta: accD (XAC2715); acetyl-CoA carboxylase biotin carboxyl carrier protein: bccP (XAC0532).
2) Malonyl-CoA => Malonyl-[acyl-carrier protein]. Malonyl-CoA + Acyl-carrier protein <=> CoA + Malonyl-[acyl-carrier protein] (R01626, EC 2.3.1.39). Catalysed by [acyl-carrier-protein] S-malonyltransferase: fabD (XAC1126), mdcH (XAC0566).
3) From the substrate of step 1: Acetyl-CoA => Acetyl-[acyl-carrier protein]. Reaction R01624. No gene is listed for this step.
4) Acetyl-[acyl-carrier protein] + Malonyl-[acyl-carrier protein] => Acetoacetyl-[acp]. Reaction R04355 (fabF, fabB), as in step 1 of reaction sequence 1.
Alternative to steps 3-4: Acetyl-CoA + Malonyl-[acyl-carrier protein] => Acetoacetyl-[acp]. Acetyl-CoA + Malonyl-[acyl-carrier protein] <=> Acetoacetyl-[acp] + CoA + CO2 (R10707, EC 2.3.1.180). Catalysed by 3-oxoacyl-[acyl-carrier-protein] synthase III: fabH (XAC1123), fabH (XAC2571), fabH (XAC1964).

## Further reactions
Hexadecanoic acid => Palmitoyl-CoA. ATP + Hexadecanoic acid + CoA <=> AMP + Palmitoyl-CoA + Diphosphate (R01280, EC 6.2.1.3). Catalysed by long-chain-fatty-acid---CoA ligase: rpfB (XAC1880).
Acyl-[acyl-carrier protein] + Malonyl-[acyl-carrier protein] => 3-Oxoacyl-[acyl-carrier protein]. Acyl-[acyl-carrier protein] + Malonyl-[acyl-carrier protein] <=> 3-Oxoacyl-[acyl-carrier protein] + CO2 + Acyl-carrier protein (R02768, EC 2.3.1.179, 2.3.1.41). Catalysed by 3-oxoacyl-[acyl-carrier-protein] synthase I: fabF, fabB; 3-oxoacyl-[acyl-carrier-protein] synthase II: fabF.
3-Oxoacyl-[acyl-carrier protein] <=> (3R)-3-Hydroxyacyl-[acyl-carrier protein]. (3R)-3-Hydroxyacyl-[acyl-carrier protein] + NADP+ <=> 3-Oxoacyl-[acyl-carrier protein] + NADPH + H+ (R02767, EC 1.1.1.100). Catalysed by 3-oxoacyl-[acyl-carrier protein] reductase: XAC0083, fabG, XAC0384.
(3R)-3-Hydroxyacyl-[acyl-carrier protein] <=> trans-2,3-Dehydroacyl-[acyl-carrier protein]. (3R)-3-Hydroxyacyl-[acyl-carrier protein] <=> trans-2,3-Dehydroacyl-[acyl-carrier protein] + H2O (R10208, EC 4.2.1.59). Catalysed by 3-hydroxyacyl-[acyl-carrier protein] dehydratase / trans-2-decenoyl-[acyl-carrier protein] isomerase: fabA; 3-hydroxyacyl-[acyl-carrier-protein] dehydratase: fabZ.
trans-2,3-Dehydroacyl-[acyl-carrier protein] <=> Acyl-[acyl-carrier protein]. Acyl-[acyl-carrier protein] + NAD+ <=> trans-2,3-Dehydroacyl-[acyl-carrier protein] + NADH + H+ (R01403, EC 1.3.1.9). Catalysed by enoyl-[acyl-carrier protein] reductase / trans-2-enoyl-CoA reductase (NAD+): XAC0141.
Hexadecanoyl-[acp] + Malonyl-[acyl-carrier protein] => 3-Oxostearoyl-[acp]. Hexadecanoyl-[acp] + Malonyl-[acyl-carrier protein] <=> 3-Oxostearoyl-[acp] + Acyl-carrier protein + CO2 (R07762, EC 2.3.1.179, 2.3.1.41). Catalysed by 3-oxoacyl-[acyl-carrier-protein] synthase I: fabF, fabB; 3-oxoacyl-[acyl-carrier-protein] synthase II: fabF.
3-Oxostearoyl-[acp] <=> (3R)-3-Hydroxyoctadecanoyl-[acyl-carrier protein]. 3-Oxostearoyl-[acp] + NADPH + H+ <=> (3R)-3-Hydroxyoctadecanoyl-[acyl-carrier protein] + NADP+ (R07763, EC 1.1.1.100). Catalysed by 3-oxoacyl-[acyl-carrier protein] reductase: XAC0083, fabG, XAC0384.
(3R)-3-Hydroxyoctadecanoyl-[acyl-carrier protein] <=> (2E)-Octadecenoyl-[acp]. (3R)-3-Hydroxyoctadecanoyl-[acyl-carrier protein] <=> (2E)-Octadecenoyl-[acp] + H2O (R07764, EC 2.3.1.-, 4.2.1.-). Catalysed by 3-hydroxyacyl-[acyl-carrier-protein] dehydratase: fabZ.
trans-Dec-2-enoyl-[acp] <=> cis-Dec-3-enoyl-[acp] (R07639, EC 5.3.3.14). Catalysed by 3-hydroxyacyl-[acyl-carrier protein] dehydratase / trans-2-decenoyl-[acyl-carrier protein] isomerase: fabA.
Long-chain fatty acid => Long-chain acyl-CoA. ATP + Long-chain fatty acid + CoA <=> AMP + Diphosphate + Long-chain acyl-CoA (R00390, EC 6.2.1.3). Catalysed by long-chain-fatty-acid---CoA ligase: rpfB.

## Other genes on the map
acpP (XAC1128): acyl carrier protein [K02078]
acpC (XAC4101): acyl carrier protein [K02078]

## Compounds on the reference map, across all species
Acetyl-CoA; Malonyl-CoA; Palmitoyl-CoA; Acyl-[acyl-carrier protein]; Acyl-carrier protein; Hexadecanoic acid; Malonate; Long-chain fatty acid; 3-Oxoacyl-[acyl-carrier protein]; trans-2,3-Dehydroacyl-[acyl-carrier protein]; (9Z)-Octadecenoic acid; Oleoyl-[acyl-carrier protein]; Malonyl-[acyl-carrier protein]; (3R)-3-Hydroxyacyl-[acyl-carrier protein]; Octadecanoic acid; Decanoic acid; Dodecanoic acid; Long-chain acyl-CoA; Acetyl-[acyl-carrier protein]; Octadecanoyl-[acyl-carrier protein]; cis-Dec-3-enoyl-[acp]; But-2-enoyl-[acyl-carrier protein]; (3R)-3-Hydroxybutanoyl-[acyl-carrier protein]; (3R)-3-Hydroxydecanoyl-[acyl-carrier protein]; (3R)-3-Hydroxyoctanoyl-[acyl-carrier protein]; (3R)-3-Hydroxypalmitoyl-[acyl-carrier protein]; (3R)-3-Hydroxytetradecanoyl-[acyl-carrier protein]; Dodecanoyl-[acyl-carrier protein]; Acetoacetyl-[acp]; Butyryl-[acp]; 3-Oxohexanoyl-[acp]; (3R)-3-Hydroxyhexanoyl-[acyl-carrier protein]; trans-Hex-2-enoyl-[acp]; Hexanoyl-[acp]; 3-Oxooctanoyl-[acp]; trans-Oct-2-enoyl-[acp]; Octanoyl-[acp]; 3-Oxodecanoyl-[acp]; trans-Dec-2-enoyl-[acp]; Decanoyl-[acp]; 3-Oxododecanoyl-[acp]; (3R)-3-Hydroxydodecanoyl-[acyl-carrier protein]; trans-Dodec-2-enoyl-[acp]; 3-Oxotetradecanoyl-[acp]; trans-Tetradec-2-enoyl-[acp]; Tetradecanoyl-[acp]; 3-Oxohexadecanoyl-[acp]; trans-Hexadec-2-enoyl-[acp]; Hexadecanoyl-[acp]; Octanoic acid; Tetradecanoic acid; (9Z)-Hexadecenoic acid; 3-Oxostearoyl-[acp]; (3R)-3-Hydroxyoctadecanoyl-[acyl-carrier protein]; (2E)-Octadecenoyl-[acp]; Hexadecenoyl-[acyl-carrier protein]; Long-chain acyl-[acyl-carrier protein]; n-7 Unsaturated acyl-[acyl-carrier protein]

Name of this pathway: Fatty acid biosynthesis - Xanthomonas citri subsp. citri 306
KEGG pathway xac00061
Class: Metabolism > Lipid metabolism

## Modules complete in this genome
beta-Oxidation, acyl-CoA synthesis (M00086)
Fatty acid biosynthesis, initiation (M00082)
Fatty acid biosynthesis, elongation (M00083)

## Related pathways
Citrate cycle (TCA cycle); Fatty acid degradation; beta-Alanine metabolism; Glycerolipid metabolism; Glycerophospholipid metabolism; Pyruvate metabolism; Lipoic acid metabolism
